L-serine biosynthesis in Pedobacter changchengzhani

Class: Amino-acid biosynthesis. Proteins placed by automatic annotation (unreviewed entries).

Sub-pathway: L-serine from 3-phospho-D-glycerate
Step 2 of 3: phosphoserine transaminase (EC 2.6.1.52). Genes: serC (EZJ43_11985, A0A4R5MK04)
  O-phospho-L-serine + 2-oxoglutarate = 3-phosphooxypyruvate + L-glutamate [RHEA:14329]
  4-(phosphooxy)-L-threonine + 2-oxoglutarate = (R)-3-hydroxy-2-oxo-4-phosphooxybutanoate + L-glutamate [RHEA:16573]
